EMBL GEMs Pedobacter agri PB92: Lipopolysaccharide Biosynthesis / Recycling
Organism: Pedobacter agri PB92
19 reactions and 13 genes.
The model file names no subsystems; reactions are grouped by the subsystem or pathway that their identifiers have in BiGG, VMH, KEGG or MetaCyc, so a group may be only a fragment of its pathway.

1. 3-deoxy -D-manno-octulosonic -acid 8-phosphate synthase, EC 2.5.1.55
   D-Arabinose 5-phosphate + H2O + Phosphoenolpyruvate => 3-Deoxy-D-manno-octulosonate 8-phosphate + Phosphate  (cytosol)
   Genes: kdsA [WP_010600694_1]

2. 3-deoxy-manno-octulosonate-8-phosphatase, EC 3.1.3.45
   H2O + 3-Deoxy-D-manno-octulosonate 8-phosphate => 3-Deoxy-D-manno-2-octulosonate + Phosphate  (cytosol)

3. 3-deoxy-manno-octulosonate cytidylyltransferase, EC 2.7.7.38
   CTP + 3-Deoxy-D-manno-2-octulosonate => CMP-3-deoxy-D-manno-octulosonate + Diphosphate  (cytosol)
   Genes: WP_051010248.1

4. 3-deoxy-D-manno-octulosonic acid transferase, EC 2.4.99.12
   CMP-3-deoxy-D-manno-octulosonate + 2,3,2'3'-Tetrakis(beta-hydroxymyristoyl)-D-glucosaminyl-1,6-beta-D-glucosamine 1,4'-bisphosphate => CMP + H+ + KDO-lipid IV(A)  (cytosol)

5. 3-deoxy-D-manno-octulosonic acid transferase, EC 2.4.99.13
   CMP-3-deoxy-D-manno-octulosonate + KDO-lipid IV(A) => CMP + H+ + KDO(2)-lipid IV(A)  (cytosol)

6. Endotoxin Synthesis (palmitoleoyl ACP)
   Cis-hexadec-9-enoyl-[acyl-carrier protein] (n-C16:1) + KDO(2)-lipid IV(A) => Acyl carrier protein + KDO(2)-lipid IV(A) with palmitoleoyl  (cytosol)
   Genes: OQZ29_RS05220 [WP_010599718_1]

7. UDP-N-acetylglucosamine acyltransferase, EC 2.3.1.129
   (R)-3-Hydroxytetradecanoyl-[acyl-carrier protein] + UDP-N-acetyl-D-glucosamine <=> Acyl carrier protein + UDP-3-O-(3-hydroxytetradecanoyl)-N-acetylglucosamine  (cytosol)
   Genes: lpxA [WP_010599175_1] or (OQZ29_RS12995 [WP_008508386_1] and lpxA [WP_010599175_1])

8. UDP-3-O-acetylglucosamine deacetylase, EC 3.5.1.108
   H2O + UDP-3-O-(3-hydroxytetradecanoyl)-N-acetylglucosamine => Acetate + UDP-3-O-(3-hydroxytetradecanoyl)-D-glucosamine  (cytosol)
   Genes: OQZ29_RS06255 [WP_010599176_1]

9. UDP-3-O-(3-hydroxymyristoyl)glucosamine acyltransferase, EC 2.3.1.191
   (R)-3-Hydroxytetradecanoyl-[acyl-carrier protein] + UDP-3-O-(3-hydroxytetradecanoyl)-D-glucosamine => Acyl carrier protein + H+ + UDP-2,3-bis(3-hydroxytetradecanoyl)glucosamine  (cytosol)
   Genes: lpxD [WP_010599177_1] or OQZ29_RS04895 [WP_010600623_1]

10. Lipid A disaccaride synthase, EC 2.4.1.182
   2,3-Bis(3-hydroxytetradecanoyl)-beta-D-glucosaminyl 1-phosphate + UDP-2,3-bis(3-hydroxytetradecanoyl)glucosamine => H+ + Lipid A Disaccharide + UDP  (cytosol)
   Genes: lpxB [WP_010599793_1]

11. Tetraacyldisaccharide 4'kinase, EC 2.7.1.130
   ATP + Lipid A Disaccharide => ADP + H+ + 2,3,2'3'-Tetrakis(beta-hydroxymyristoyl)-D-glucosaminyl-1,6-beta-D-glucosamine 1,4'-bisphosphate  (cytosol)
   Genes: lpxK [WP_010601319_1]

12. UDP-sugar hydrolase, EC 3.6.1.54
   H2O + UDP-2,3-bis(3-hydroxytetradecanoyl)glucosamine => 2 H+ + 2,3-Bis(3-hydroxytetradecanoyl)-beta-D-glucosaminyl 1-phosphate + UMP  (cytosol)
   Genes: OQZ29_RS05705 [WP_010599270_1]

13. Endotoxin Synthesis (myristoyl transferase)
   KDO(2)-lipid IV(A) with palmitoleoyl + Myristoyl-ACP (n-C14:0ACP) => Acyl carrier protein + Cold adapted KDO(2)-lipid (A)  (cytosol)

14. Lipid (cold) A transport via ABC system (periplasm)
   ATP [cytosol] + H2O [cytosol] + Cold adapted KDO(2)-lipid (A) [cytosol] => ADP [cytosol] + H+ [cytosol] + Phosphate [cytosol] + Cold adapted KDO(2)-lipid (A) [periplasm]
   Genes: OQZ29_RS03380 [WP_010601513_1] or OQZ29_RS05880 [WP_010601661_1]

15. Cold lipid A transport via vector (periplasm to extracellular)
   Cold adapted KDO(2)-lipid (A) [periplasm] => Cold adapted KDO(2)-lipid (A) [extracellular space]

16. Galactosyltransferase LPS O antigen biosynthesis
   Undecaprenyl phosphate + UDPgalactose => UMP + Undecaprenyl-diphosphate-galactose  (cytosol)

17. Rhamnosyl transferase LPS O antigen biosynthesis
   DTDP-L-rhamnose + Undecaprenyl-diphosphate-galactose => DTDP + H+ + Undecaprenyl-diphosphate-galactose-rhamnose  (cytosol)

18. Mannosyl transferase LPS O antigen biosynthesis
   GDP-D-mannose + Undecaprenyl-diphosphate-galactose-rhamnose => GDP + H+ + Undecaprenyl-diphosphate-galactose-rhamnose-mannose  (cytosol)

19. Abequosyl transferase LPS O antigen biosynthesis
   Undecaprenyl-diphosphate-galactose-rhamnose-mannose + CDP-abequose => CDP + H+ + Undecaprenyl diphosphate galactose-rhamnose-mannose-abequose  (cytosol)

Genes: OQZ29_RS05220, WP_051010248.1, kdsA, OQZ29_RS03380, OQZ29_RS05880, lpxB, lpxK, lpxD, OQZ29_RS04895, lpxA, OQZ29_RS12995, OQZ29_RS06255, OQZ29_RS05705